1-deoxy-D-xylulose 5-phosphate biosynthesis in Mangrovihabitans endophyticus

Class: Metabolic intermediate biosynthesis. Proteins placed by automatic annotation (unreviewed entries).

Sub-pathway: 1-deoxy-D-xylulose 5-phosphate from D-glyceraldehyde 3-phosphate and pyruvate
Step 1 of 1: 1-deoxy-D-xylulose-5-phosphate synthase (EC 2.2.1.7). Genes: dxs (GCM10012284_55920, A0A8J3C4I3)
  D-glyceraldehyde 3-phosphate + pyruvate + H(+) = 1-deoxy-D-xylulose 5-phosphate + CO2 [RHEA:12605]
